pyrimidine ribonucleotides interconversion

Organism: Panicum hallii
Source: PhalliiCyc enzyme list, placed on PMN pathways by enzyme name (computationally predicted pathway/genome database)

Identifier: PWY-5687
Synonyms: pyrimidine biosynthesis
Pathway class: Pyrimidine Nucleotide Biosynthesis
Linked pathways: UMP -> UMP biosynthesis I

Summary (from the reference record of this pathway):
General Background Pyrimidine and purine nucleotides represent fundamental compounds central to both primary metabolism and many aspects of secondary plant metabolism. Involved in many cellular processes, pyrimidines are considered of vital importance for growth, development and reproduction [PMID 16669783, 9576794]. The de novo biosynthesis of pyrimidine ribonucleotides gives rise to uridine-5'-phosphate (UMP) from which all other pyrimidines within the cell are derived. Further phosphotransfer and nucleotide modification reactions (illustrated in this pathway) convert the monophosphate to diphosphate and triphosphate nucleotides. UDP is of special importance as it serves as a glycosyl carrier in a plethora of reactions involved in many primary and secondary metabolism pathways. About This Pathway The pyrimidine nucleotide metabolism enclosing phosphotransfer and nucleotide modification routes appears to connect to a network of interacting metabolic pathways involved in growth and development which is not well understood [PMID 15561724]. The first enzyme of the pathway, uridylate kinase, catalyzes the phosphorylation of UMP to form UDP. The enzyme from plants catalyzes both the formation of UDP and CDP from their corresponding monophosphates, and was thus named UMP/CMP kinase [PMID 15604701]. The conserved glycine-rich sequence GGPG(S/A)GK, a hallmark for all eukaryotic monophosphokinases [PMID 17143579], has been found of significant importance for ATP binding and enzyme catalysis [PMID 1303803]. The next enzyme in the pathway, nucleoside diphosphate kinase (NDK), catalyzes a reaction in which the terminal phosphate of a nucleoside-triphosphate is transferred to a nucleoside-diphosphate - in this case, the transfer of a phosphate from ATP to UDP, forming UTP. The enzyme has a broad substrate specificity, and is involved in the biosynthesis of several nucleoside-triphosphates, including formation of CTP from CDP. In Arabidopsis thaliana the enzyme is encoded by a small gene family and has been demonstrated to mediate polar auxin transport in plants [PMID 15927941] and interact with other proteins conferring stress tolerance [PMID 12506203]. Interconversion between thymidine and cytidine nucleosides is made possible by the glutamine (or ammonia)-dependnet enzyme CTP synthetase.

Reactions in order:
1. 2 H2O + UTP => 2 H+ + 2 phosphate + UMP (EC 3.6.1.5; RXN-12199)
   no enzyme is linked to this step in the database
   follows step 5
2. UDP + H2O => phosphate + UMP + H+ (EC 3.6.1.6; RXN-12197)
   no enzyme is linked to this step in the database
   follows step 3
3. ATP + UMP => ADP + UDP (EC 2.7.4.22, 2.7.4.14; RXN-12002)
   enzyme: UMP kinase, encoded by Pahal.7G137200, Pahal.4G353800, Pahal.1G420000, Pahal.5G008100, Pahal.7G007400, Pahal.4G329500
   follows step 1
4. H2O + UTP => H+ + phosphate + UDP (EC 3.6.1.15; RXN-12196)
   no enzyme is linked to this step in the database
   follows step 5
5. ATP + UDP => ADP + UTP (EC 2.7.4.6; UDPKIN-RXN)
   no enzyme is linked to this step in the database
   follows step 3
6. ATP + UTP + L-glutamine + H2O => 2 H+ + ADP + phosphate + CTP + L-glutamate (EC 6.3.4.2; CTPSYN-RXN)
   enzyme: CTP synthetase, encoded by Pahal.5G223500, Pahal.5G244500, Pahal.3G173100, Pahal.3G459200
7. H2O + CTP => H+ + phosphate + CDP (EC 3.6.1.15; RXN-12195)
   no enzyme is linked to this step in the database
8. ADP + CTP => ATP + CDP (EC 2.7.4.6; CDPKIN-RXN)
   no enzyme is linked to this step in the database
   follows step 6
9. CDP + H2O => phosphate + CMP + H+ (EC 3.6.1.6; RXN-12198)
   no enzyme is linked to this step in the database
   follows step 7, 11
10. 2 H2O + CTP => 2 H+ + 2 phosphate + CMP (EC 3.6.1.5; RXN-12200)
   no enzyme is linked to this step in the database
   follows step 6
11. ATP + CMP <=> ADP + CDP (EC 2.7.4.14, 2.7.4.25; RXN-11832)
   enzyme: CMP kinase, encoded by Pahal.4G353800, Pahal.1G420000, Pahal.7G007400
   follows step 9

Genes (10): Pahal.7G137200, Pahal.4G353800, Pahal.1G420000, Pahal.5G008100, Pahal.7G007400, Pahal.4G329500, Pahal.5G223500, Pahal.5G244500, Pahal.3G173100, Pahal.3G459200
